EMBL GEMs Blochmannia endosymbiont of Camponotus Colobopsis obliquus 757: Lipopolysaccharide Biosynthesis / Recycling
Organism: Blochmannia endosymbiont of Camponotus Colobopsis obliquus 757
23 reactions and 17 genes.
The model file names no subsystems; reactions are grouped by the subsystem or pathway that their identifiers have in BiGG, VMH, KEGG or MetaCyc, so a group may be only a fragment of its pathway.

- ATP [cytosol] + H2O [cytosol] + KDO(2)-lipid IV(A) [periplasm] => ADP [cytosol] + H+ [cytosol] + Phosphate [cytosol] + KDO(2)-lipid IV(A) [extracellular space]. KDO(2)-lipid IV A transport via ABC system (periplasm to extracellular), encoded by WP_046304499.1 and WP_046304501.1 and WP_046304504.1 and WP_052712325.1 and WP_071840881.1.
- D-Arabinose 5-phosphate + H2O + Phosphoenolpyruvate => 3-Deoxy-D-manno-octulosonate 8-phosphate + Phosphate in the cytosol. 3-deoxy -D-manno-octulosonic -acid 8-phosphate synthase (EC 2.5.1.55), encoded by WP_046304962.1.
- H2O + 3-Deoxy-D-manno-octulosonate 8-phosphate => 3-Deoxy-D-manno-2-octulosonate + Phosphate in the cytosol. 3-deoxy-manno-octulosonate-8-phosphatase (EC 3.1.3.45), no gene assigned.
- CTP + 3-Deoxy-D-manno-2-octulosonate => CMP-3-deoxy-D-manno-octulosonate + Diphosphate in the cytosol. 3-deoxy-manno-octulosonate cytidylyltransferase (EC 2.7.7.38), encoded by WP_046305001.1.
- CMP-3-deoxy-D-manno-octulosonate + 2,3,2'3'-Tetrakis(beta-hydroxymyristoyl)-D-glucosaminyl-1,6-beta-D-glucosamine 1,4'-bisphosphate => CMP + H+ + KDO-lipid IV(A) in the cytosol. 3-deoxy-D-manno-octulosonic acid transferase (EC 2.4.99.12), encoded by WP_046305310.1.
- CMP-3-deoxy-D-manno-octulosonate + KDO-lipid IV(A) => CMP + H+ + KDO(2)-lipid IV(A) in the cytosol. 3-deoxy-D-manno-octulosonic acid transferase (EC 2.4.99.13), encoded by WP_046305310.1.
- Dodecanoyl-ACP (n-C12:0ACP) + KDO(2)-lipid IV(A) => Acyl carrier protein + KDO(2)-lipid IV(A) with laurate in the cytosol. Endotoxin Synthesis (lauroyl transferase) (EC 2.3.1.241), encoded by WP_046305049.1.
- (R)-3-Hydroxytetradecanoyl-[acyl-carrier protein] + UDP-N-acetyl-D-glucosamine <=> Acyl carrier protein + UDP-3-O-(3-hydroxytetradecanoyl)-N-acetylglucosamine in the cytosol. UDP-N-acetylglucosamine acyltransferase (EC 2.3.1.129), encoded by WP_046304854.1 or (WP_046304854.1 and WP_046305039.1).
- H2O + UDP-3-O-(3-hydroxytetradecanoyl)-N-acetylglucosamine => Acetate + UDP-3-O-(3-hydroxytetradecanoyl)-D-glucosamine in the cytosol. UDP-3-O-acetylglucosamine deacetylase (EC 3.5.1.108), encoded by WP_046304643.1.
- (R)-3-Hydroxytetradecanoyl-[acyl-carrier protein] + UDP-3-O-(3-hydroxytetradecanoyl)-D-glucosamine => Acyl carrier protein + H+ + UDP-2,3-bis(3-hydroxytetradecanoyl)glucosamine in the cytosol. UDP-3-O-(3-hydroxymyristoyl)glucosamine acyltransferase (EC 2.3.1.191), encoded by WP_046304850.1.
- 2,3-Bis(3-hydroxytetradecanoyl)-beta-D-glucosaminyl 1-phosphate + UDP-2,3-bis(3-hydroxytetradecanoyl)glucosamine => H+ + Lipid A Disaccharide + UDP in the cytosol. Lipid A disaccaride synthase (EC 2.4.1.182), encoded by WP_046304856.1.
- ATP + Lipid A Disaccharide => ADP + H+ + 2,3,2'3'-Tetrakis(beta-hydroxymyristoyl)-D-glucosaminyl-1,6-beta-D-glucosamine 1,4'-bisphosphate in the cytosol. Tetraacyldisaccharide 4'kinase (EC 2.7.1.130), encoded by WP_046305003.1.
- H2O + UDP-2,3-bis(3-hydroxytetradecanoyl)glucosamine => 2 H+ + 2,3-Bis(3-hydroxytetradecanoyl)-beta-D-glucosaminyl 1-phosphate + UMP in the cytosol. UDP-sugar hydrolase (EC 3.6.1.54), encoded by WP_046304896.1.
- KDO(2)-lipid IV(A) with laurate + Myristoyl-ACP (n-C14:0ACP) => Acyl carrier protein + KDO(2)-lipid (A) in the cytosol. Endotoxin Synthesis (myristoyl transferase) (EC 2.3.1.243), no gene assigned.
- ATP [cytosol] + H2O [cytosol] + KDO(2)-lipid (A) [cytosol] => ADP [cytosol] + H+ [cytosol] + Phosphate [cytosol] + KDO(2)-lipid (A) [periplasm]. Lipid A transport via ABC system (periplasm), encoded by WP_046305005.1.
- ATP [cytosol] + H2O [cytosol] + KDO(2)-lipid (A) [periplasm] => ADP [cytosol] + H+ [cytosol] + Phosphate [cytosol] + KDO(2)-lipid (A) [extracellular space]. Lipid A transport via ABC system (periplasm to extracellular), encoded by WP_046304499.1 and WP_046304501.1 and WP_046304504.1 and WP_052712325.1 and WP_071840881.1.
- KDO(2)-lipid (A) + Phosphatidylethanolamine (dihexadec-9enoyl, n-C16:1) => 1,2-Diacyl-sn-glycerol (dihexadec-9-enoyl, n-C16:1) + Phosphoethanolamine KDO(2)-lipid (A) in the periplasm. Phosphoethanolamine transferase (c-C16:1), no gene assigned.
- ATP [cytosol] + H2O [cytosol] + Phosphoethanolamine KDO(2)-lipid (A) [periplasm] => ADP [cytosol] + H+ [cytosol] + Phosphate [cytosol] + Phosphoethanolamine KDO(2)-lipid (A) [extracellular space]. Phosphoethanolamine lipid A transport via ABC system (periplasm to extracellular), encoded by WP_046304499.1 and WP_046304501.1 and WP_046304504.1 and WP_052712325.1 and WP_071840881.1.
- KDO(2)-lipid (A) + Phosphatidylethanolamine (dioctadec-11-enoyl, n-C18:1) => 1,2-Diacyl-sn-glycerol (dioctadec-11-enoyl, n-C18:1) + Phosphoethanolamine KDO(2)-lipid (A) in the periplasm. Phosphoethanolamine transferase (c-C16:1), no gene assigned.
- Cis-hexadec-9-enoyl-[acyl-carrier protein] (n-C16:1) + KDO(2)-lipid IV(A) => Acyl carrier protein + KDO(2)-lipid IV(A) with palmitoleoyl in the cytosol. Endotoxin Synthesis (palmitoleoyl ACP), no gene assigned.
- KDO(2)-lipid IV(A) with palmitoleoyl + Myristoyl-ACP (n-C14:0ACP) => Acyl carrier protein + Cold adapted KDO(2)-lipid (A) in the cytosol. Endotoxin Synthesis (myristoyl transferase), no gene assigned.
- ATP [cytosol] + H2O [cytosol] + Cold adapted KDO(2)-lipid (A) [cytosol] => ADP [cytosol] + H+ [cytosol] + Phosphate [cytosol] + Cold adapted KDO(2)-lipid (A) [periplasm]. Lipid (cold) A transport via ABC system (periplasm), encoded by WP_046305005.1.
- ATP [cytosol] + H2O [cytosol] + Cold adapted KDO(2)-lipid (A) [periplasm] => ADP [cytosol] + H+ [cytosol] + Phosphate [cytosol] + Cold adapted KDO(2)-lipid (A) [extracellular space]. Cold lipid A transport via ABC system (periplasm to extracellular), encoded by WP_046304499.1 and WP_046304501.1 and WP_046304504.1 and WP_052712325.1 and WP_071840881.1.